Organism: Paenibacillus taihuensis. Proteins placed by automatic annotation (unreviewed entries).

Sub-pathway: D-ribose 5-phosphate from beta-D-ribopyranose
Step 1 of 2: D-ribose pyranase (EC 5.4.99.62). Genes: rbsD (A8990_15227, A0A3D9Q9L9)
  beta-D-ribopyranose = beta-D-ribofuranose [RHEA:25432]
Step 2 of 2: ribokinase (EC 2.7.1.15). Genes: rbsK (A8990_115130, A0A3D9S2R7)
  D-ribose + ATP = D-ribose 5-phosphate + ADP + H(+) [RHEA:13697]

Pathway: D-ribose degradation (carbohydrate metabolism) in Paenibacillus taihuensis.
